# One carbon pool by folate - Flagellimonas maritima
KEGG pathway spon00670
Organism: Flagellimonas maritima (Prokaryotes > Bacteria > Bacteroidota > Flagellimonas)
Genes are placed on KEGG's reference pathway by orthology. The organism may not use every step.
Class: Metabolism > Metabolism of cofactors and vitamins

[C1-unit interconversion, prokaryotes (module M00140, complete in this genome)]
Step 1: Tetrahydrofolate <=> 5,10-Methylenetetrahydrofolate. 5,10-Methylenetetrahydrofolate + Glycine + H2O <=> Tetrahydrofolate + L-Serine (R00945, EC 2.1.2.1). Catalysed by glycine hydroxymethyltransferase: glyA (HME9304_03379).
Step 2: 5,10-Methylenetetrahydrofolate <=> 5,10-Methenyltetrahydrofolate. 5,10-Methylenetetrahydrofolate + NADP+ <=> 5,10-Methenyltetrahydrofolate + NADPH (R01220, EC 1.5.1.5). Catalysed by methylenetetrahydrofolate dehydrogenase (NADP+) / methenyltetrahydrofolate cyclohydrolase: folD (HME9304_00757).
Step 3: 5,10-Methenyltetrahydrofolate <=> 10-Formyltetrahydrofolate. 5,10-Methenyltetrahydrofolate + H2O <=> 10-Formyltetrahydrofolate + H+ (R01655, EC 3.5.4.9). Catalysed by methylenetetrahydrofolate dehydrogenase (NADP+) / methenyltetrahydrofolate cyclohydrolase: folD.
Step 4: 10-Formyltetrahydrofolate <=> Tetrahydrofolate. Tetrahydrofolate + Formate + ATP <=> ADP + Orthophosphate + 10-Formyltetrahydrofolate (R00943, EC 6.3.4.3). Catalysed by formate--tetrahydrofolate ligase: HME9304_01238.

[Methionine degradation (module M00035, complete in this genome)]
Step 1: L-Methionine => S-Adenosyl-L-methionine. Orthophosphate + Diphosphate + S-Adenosyl-L-methionine <=> ATP + L-Methionine + H2O (R00177, EC 2.5.1.6). Catalysed by S-adenosylmethionine synthetase: metK (HME9304_02240).
Step 2: S-Adenosyl-L-methionine => S-Adenosyl-L-homocysteine. S-Adenosyl-L-methionine + DNA cytosine <=> S-Adenosyl-L-homocysteine + 5-Methylcytosine in DNA (R04858, EC 2.1.1.37). Catalysed by DNA (cytosine-5)-methyltransferase 1: HME9304_01496, HME9304_01801, HME9304_02562, HME9304_03154.
Step 3: S-Adenosyl-L-homocysteine => L-Homocysteine. S-Adenosyl-L-homocysteine + H2O <=> Adenosine + L-Homocysteine (R00192, EC 3.13.2.1). Catalysed by adenosylhomocysteinase: ahcY (HME9304_01168).
Step 4: L-Serine + L-Homocysteine => L-Cystathionine. L-Serine + L-Homocysteine <=> L-Cystathionine + H2O (R01290, EC 4.2.1.22). Catalysed by cystathionine beta-synthase: cysK (HME9304_00739), HME9304_02985.

[Further reactions]
* L-Cystathionine => L-Cysteine. L-Cystathionine + H2O <=> L-Cysteine + Ammonia + 2-Oxobutanoate (R01001, EC 4.4.1.1). Catalysed by cystathionine gamma-lyase: metC (HME9304_01273).
* 5-Methyltetrahydrofolate <=> Tetrahydrofolate. 5-Methyltetrahydrofolate + L-Homocysteine <=> Tetrahydrofolate + L-Methionine (R00946, EC 2.1.1.13). Catalysed by 5-methyltetrahydrofolate--homocysteine methyltransferase: metH (HME9304_02258), HME9304_02260.
* Tetrahydrofolate <=> 5,10-Methylenetetrahydrofolate. [Protein]-S8-aminomethyldihydrolipoyllysine + Tetrahydrofolate <=> Dihydrolipoylprotein + 5,10-Methylenetetrahydrofolate + Ammonia (R04125, EC 2.1.2.10). Catalysed by glycine cleavage system T protein (aminomethyltransferase): gcvT (HME9304_02759).
* 5,10-Methylenetetrahydrofolate <=> Dihydrofolate. dUMP + 5,10-Methylenetetrahydrofolate <=> Dihydrofolate + dTMP (R02101, EC 2.1.1.45). Catalysed by thymidylate synthase: thyA (HME9304_02227).
* Dihydrofolate <=> Tetrahydrofolate. Tetrahydrofolate + NAD+ <=> Dihydrofolate + NADH + H+ (R00936, EC 1.5.1.3). Catalysed by dihydrofolate reductase: folA (HME9304_02213).
* Dihydrofolate <=> Tetrahydrofolate. Tetrahydrofolate + NADP+ <=> Dihydrofolate + NADPH + H+ (R00939, EC 1.5.1.3). Catalysed by dihydrofolate reductase: folA.
* 5,10-Methylenetetrahydrofolate => 5-Methyltetrahydrofolate. 5-Methyltetrahydrofolate + NAD+ <=> 5,10-Methylenetetrahydrofolate + NADH + H+ (R07168, EC 1.5.1.54). Catalysed by methylenetetrahydrofolate reductase (NADH): metF (HME9304_02261).
* 5,10-Methenyltetrahydrofolate => Folinic acid. Folinic acid <=> 5,10-Methenyltetrahydrofolate + H2O (R02300, EC 2.1.2.10). Catalysed by glycine cleavage system T protein (aminomethyltransferase): gcvT.
* Folinic acid => 5,10-Methenyltetrahydrofolate. ATP + Folinic acid + H+ <=> ADP + Orthophosphate + 5,10-Methenyltetrahydrofolate (R02301, EC 6.3.3.2). Catalysed by 5-formyltetrahydrofolate cyclo-ligase: HME9304_01265.
* 5,10-Methenyltetrahydrofolate => Tetrahydrofolate. 5'-Phosphoribosylglycinamide + 5,10-Methenyltetrahydrofolate + H2O <=> 5'-Phosphoribosyl-N-formylglycinamide + Tetrahydrofolate (R04326, EC 2.1.2.2). Catalysed by phosphoribosylglycinamide formyltransferase 1: purN (HME9304_01351).
* 10-Formyltetrahydrofolate => Tetrahydrofolate. 10-Formyltetrahydrofolate + H2O <=> Formate + Tetrahydrofolate (R00944, EC 3.5.1.10). Catalysed by formyltetrahydrofolate deformylase: purU (HME9304_00469).
* 10-Formyltetrahydrofolate <=> Tetrahydrofolate. 10-Formyltetrahydrofolate + 5'-Phosphoribosylglycinamide <=> Tetrahydrofolate + 5'-Phosphoribosyl-N-formylglycinamide (R04325, EC 2.1.2.2). Catalysed by phosphoribosylglycinamide formyltransferase 1: purN.
* 10-Formyltetrahydrofolate <=> Tetrahydrofolate. 10-Formyltetrahydrofolate + 1-(5'-Phosphoribosyl)-5-amino-4-imidazolecarboxamide <=> Tetrahydrofolate + 1-(5'-Phosphoribosyl)-5-formamido-4-imidazolecarboxamide (R04560, EC 2.1.2.3). Catalysed by phosphoribosylaminoimidazolecarboxamide formyltransferase / IMP cyclohydrolase: purH (HME9304_00987).
* Folate => Tetrahydrofolate. Tetrahydrofolate + 2 NAD+ <=> Folate + 2 NADH + 2 H+ (R00937, EC 1.5.1.3). Catalysed by dihydrofolate reductase: folA.
* Folate => Tetrahydrofolate. Tetrahydrofolate + 2 NADP+ <=> Folate + 2 NADPH + 2 H+ (R00940, EC 1.5.1.3). Catalysed by dihydrofolate reductase: folA.
* Folate <=> Dihydrofolate. Dihydrofolate + NAD+ <=> Folate + NADH + H+ (R02235, EC 1.5.1.3). Catalysed by dihydrofolate reductase: folA.
* Folate <=> Dihydrofolate. Dihydrofolate + NADP+ <=> Folate + NADPH + H+ (R02236, EC 1.5.1.3). Catalysed by dihydrofolate reductase: folA.

[Other genes on the map]
* gldC (HME9304_00848): Glycine dehydrogenase (aminomethyl-transferring) [K00281; EC 1.4.4.2]
* HME9304_02676: Glutathione-disulfide reductase [K00382; EC 1.8.1.4]
* pdhD (HME9304_03314): Dihydrolipoyl dehydrogenase [K00382; EC 1.8.1.4]
* HME9304_02126: Glycine cleavage system H protein [K02437]

[Modules complete in this genome]
* Methionine degradation (M00035)
* C1-unit interconversion, prokaryotes (M00140)
* Cysteine biosynthesis, homocysteine + serine => cysteine (M00338)
* Glycine cleavage system (M00621)
